Glycosaminoglycan biosynthesis - heparan sulfate / heparin - Ahaetulla prasina (Asian vine snake)
KEGG pathway apri00534
Organism: Ahaetulla prasina (Asian vine snake) (Eukaryotes > Animals > Reptiles > Squamata)
Projected from a reference pathway through KEGG orthologs, so not all of it need apply to this organism.
Class: Metabolism > Glycan biosynthesis and metabolism

[Glycosaminoglycan biosynthesis, linkage tetrasaccharide (module M00057, complete in this genome)]
1) [Protein]-L-serine => (Xyl)1 (Ser)1. UDP-D-xylose + [Protein]-L-serine <=> UDP + G00154 (R05925, EC 2.4.2.26). Catalysed by protein xylosyltransferase: XYLT1 (131184951), XYLT2 (131192320).
2) (Xyl)1 (Ser)1 => (Gal)1 (Xyl)1 (Ser)1. UDP-D-galactose + G00154 <=> UDP + G00155 (R05926, EC 2.4.1.133). Catalysed by xylosylprotein 4-beta-galactosyltransferase: B4GALT7 (131189709).
3) (Gal)1 (Xyl)1 (Ser)1 => (Gal)2 (Xyl)1 (Ser)1. UDP-D-galactose + G00155 <=> UDP + G00156 (R05927, EC 2.4.1.134). Catalysed by galactosylxylosylprotein 3-beta-galactosyltransferase: B3GALT6 (131187139).
4) (Gal)2 (Xyl)1 (Ser)1 => (Gal)2 (GlcA)1 (Xyl)1 (Ser)1. UDP-D-glucuronate + G00156 <=> UDP + G00157 (R05928, EC 2.4.1.135). Catalysed by galactosylgalactosylxylosylprotein 3-beta-glucuronosyltransferase 3: B3GAT3 (131186408).

[Glycosaminoglycan biosynthesis, heparan sulfate backbone (module M00059, complete in this genome)]
1) (Gal)2 (GlcA)1 (Xyl)1 (Ser)1 => (Gal)2 (GlcA)1 (GlcNAc)1 (Xyl)1 (Ser)1. UDP-N-acetyl-D-glucosamine + G00157 <=> UDP + G00162 (R05930, EC 2.4.1.223). Catalysed by alpha-1,4-N-acetylglucosaminyltransferase EXTL2: EXTL2 (131195514); alpha-1,4-N-acetylglucosaminyltransferase EXTL3: EXTL3 (131189026).
2) (Gal)2 (GlcA)1 (GlcNAc)1 (Xyl)1 (Ser)1 => (Gal)2 (GlcA)2 (GlcNAc)1 (Xyl)1 (Ser)1. UDP-D-glucuronate + G00162 <=> UDP + G00163 (R05935, EC 2.4.1.225). Catalysed by glucuronyl/N-acetylglucosaminyl transferase EXT1: EXT1 (131196014), EXTL1 (131204188); glucuronyl/N-acetylglucosaminyl transferase EXT2: EXT2 (131187435).
3) (Gal)2 (GlcA)2 (GlcNAc)1 (Xyl)1 (Ser)1 => (Gal)2 (GlcA)2 (GlcNAc)2 (Xyl)1 (Ser)1. UDP-N-acetyl-D-glucosamine + G00163 <=> UDP + G00164 (R05936, EC 2.4.1.224). Catalysed by alpha-1,4-N-acetylglucosaminyltransferase EXTL3: EXTL3.

[Further reactions]
G00164 + UDP-D-glucuronate <=> G00165 + UDP (R10138, EC 2.4.1.225). Catalysed by glucuronyl/N-acetylglucosaminyl transferase EXT1: EXT1, EXTL1; glucuronyl/N-acetylglucosaminyl transferase EXT2: EXT2.
G00165 + UDP-N-acetyl-D-glucosamine <=> G13062 + UDP (R10139, EC 2.4.1.224). Catalysed by glucuronyl/N-acetylglucosaminyl transferase EXT1: EXT1, EXTL1; glucuronyl/N-acetylglucosaminyl transferase EXT2: EXT2.

[Other genes on the map]
HS3ST1 (131200767): heparan sulfate glucosamine 3-O-sulfotransferase 1 [K01024; EC 2.8.2.23]
131203849: heparan sulfate glucosamine 3-O-sulfotransferase 1-like [K01024; EC 2.8.2.23]
GLCE (131184689): D-glucuronyl C5-epimerase isoform X1 [K01793; EC 5.1.3.17]
HS2ST1 (131195900): heparan sulfate 2-O-sulfotransferase HS2ST1 [K02513; EC 2.8.2.-]
HS6ST1 (131201367): heparan sulfate 6-O-sulfotransferase HS6ST1 [K02514; EC 2.8.2.-]
NDST1 (131191151): bifunctional heparan sulfate N-deacetylase/N-sulfotransferase 1 isoform X1 [K02576; EC 3.5.1.-, 2.8.2.8]
NDST2 (131201046): bifunctional heparan sulfate N-deacetylase/N-sulfotransferase 2 [K02577; EC 3.5.1.-, 2.8.2.8]
131203228: bifunctional heparan sulfate N-deacetylase/N-sulfotransferase 3-like [K02578; EC 3.5.1.-, 2.8.2.8]
131203178: bifunctional heparan sulfate N-deacetylase/N-sulfotransferase 4 [K02579; EC 3.5.1.-, 2.8.2.8]
HS3ST2 (131185012): heparan sulfate glucosamine 3-O-sulfotransferase 2 [K07808; EC 2.8.2.29]
131189517: heparan sulfate glucosamine 3-O-sulfotransferase 3B1-like [K07809; EC 2.8.2.30]
HS6ST2 (131205000): heparan sulfate 6-O-sulfotransferase HS6ST2 [K08102; EC 2.8.2.-]
HS3ST5 (131193464): heparan sulfate glucosamine 3-O-sulfotransferase 5 [K08104; EC 2.8.2.23]

[Modules complete in this genome]
Glycosaminoglycan biosynthesis, linkage tetrasaccharide (M00057)
Glycosaminoglycan biosynthesis, heparan sulfate backbone (M00059)
